AMP biosynthesis via de novo pathway in Reinekea blandensis MED297

Class: Purine metabolism. Proteins placed by automatic annotation (unreviewed entries).

Sub-pathway: AMP from IMP
Step 1 of 2: adenylosuccinate synthase (EC 6.3.4.4). Genes: purA (MED297_06229, A4BDI0), purA (MED297_12737, A4BEB9)
  IMP + L-aspartate + GTP = N(6)-(1,2-dicarboxyethyl)-AMP + GDP + phosphate + 2 H(+) [RHEA:15753]
Step 2 of 2: adenylosuccinate lyase (EC 4.3.2.2). Genes: MED297_15864 (A4BDP1)
  (2S)-2-[5-amino-1-(5-phospho-beta-D-ribosyl)imidazole-4-carboxamido]succinate = 5-amino-1-(5-phospho-beta-D-ribosyl)imidazole-4-carboxamide + fumarate [RHEA:23920]
  N(6)-(1,2-dicarboxyethyl)-AMP = fumarate + AMP [RHEA:16853]
